EMBL GEMs Nocardia pneumoniae NBRC 100136: Transport
Organism: Nocardia pneumoniae NBRC 100136
73 reactions and 65 genes.
The model file names no subsystems; reactions are grouped by the subsystem or pathway that their identifiers have in BiGG, VMH, KEGG or MetaCyc, so a group may be only a fragment of its pathway.

reaction | equation | compartment | EC | gene rule | PMID
ABTt_1: L arabinitol transport via passive diffusion | L Arabinitol [extracellular space] ⇌ L Arabinitol [cytosol] | several | - | - | -
ABZtex: 4 aminobenzoate extracellular to cytosol | 4-Aminobenzoate [extracellular space] ⇌ 4-Aminobenzoate [cytosol] | several | - | - | -
ACYSBMNt | Acetyl-cystine-bimane [cytosol] ⇌ Acetyl-cystine-bimane [extracellular space] | several | - | - | -
ASNt2r: L asparagine reversible transport via proton symport | L-Asparagine [extracellular space] + H+ [extracellular space] ⇌ L-Asparagine [cytosol] + H+ [cytosol] | several | - | WP_040782308.1 | -
BALAt2r: Beta Alanine transport in via proton symport | Beta-Alanine [extracellular space] + H+ [extracellular space] → Beta-Alanine [cytosol] + H+ [cytosol] | several | - | WP_051022418.1 | -
BMNt | Bimane [cytosol] ⇌ Bimane [extracellular space] | several | - | - | -
BTDt_RR: R R  butanediol transport | R R 2 3 Butanediol [cytosol] ⇌ R R 2 3 Butanediol [extracellular space] | several | - | - | -
BUTSabc: Butanesulfonate transport via ABC system | ATP [cytosol] + H2O [cytosol] + Butanesulfonate [extracellular space] → ADP [cytosol] + H+ [cytosol] + Phosphate [cytosol] + Butanesulfonate [cytosol] | several | - | WP_040778616.1 and WP_040784278.1 and WP_040786253.1 | -
CA2abc1: Calcium efflux  via ABC system | ATP [cytosol] + Calcium [cytosol] + H2O [cytosol] → ADP [cytosol] + H+ [cytosol] + Phosphate [cytosol] + Calcium [extracellular space] | several | 3.6.3, 3.6.3.8 | WP_051023383.1 | -
CAt4: Calcium transport inout via proton antiporter | Calcium [cytosol] + H+ [extracellular space] ⇌ H+ [cytosol] + Calcium [extracellular space] | several | - | - | -
CD2abc1: Cadmium transport out via ABC system | ATP [cytosol] + Cadmium [cytosol] + H2O [cytosol] → ADP [cytosol] + H+ [cytosol] + Phosphate [cytosol] + Cadmium [extracellular space] | several | 3.6.3.46 | WP_040783379.1 | -
CHLabc: Choline transport via ABC system | ATP [cytosol] + H2O [cytosol] + Choline [extracellular space] → ADP [cytosol] + Choline [cytosol] + H+ [cytosol] + Phosphate [cytosol] | several | - | WP_040782178.1 and WP_040782180.1 and WP_040782182.1 and WP_083889612.1 | -
CLt3r_2: Chloride transport via proton antiport (2:1) (periplasm) | H+ [cytosol] + 2 Chloride [extracellular space] ⇌ 2 Chloride [cytosol] + H+ [extracellular space] | several | - | - | -
COBALTt5: Cobalt (Co+2) transport via diffusion (extracellular to cytoplasm) | Co2+ [cytosol] ⇌ Co2+ [extracellular space] | several | - | WP_083889613.1 | -
CRNabc: L-carnitine transport via ABC system | ATP [cytosol] + H2O [cytosol] + L-Carnitine [extracellular space] → ADP [cytosol] + L-Carnitine [cytosol] + H+ [cytosol] + Phosphate [cytosol] | several | - | WP_040782178.1 and WP_040782180.1 and WP_040782182.1 and WP_083889612.1 | -
CYTDt2: Cytidine transport in via proton symport | Cytidine [extracellular space] + H+ [extracellular space] → Cytidine [cytosol] + H+ [cytosol] | several | - | WP_040785912.1 | -
ETHAt6: Ethanolamine transport inout via proton symport | Ethanolamine [extracellular space] + H+ [extracellular space] → Ethanolamine [cytosol] + H+ [cytosol] | several | - | WP_040780265.1 | -
ETHSabc: Ethanesulfonate transport via ABC system | ATP [cytosol] + H2O [cytosol] + Ethanesulfonate [extracellular space] → ADP [cytosol] + H+ [cytosol] + Phosphate [cytosol] + Ethanesulfonate [cytosol] | several | - | WP_040778616.1 and WP_040784278.1 and WP_040786253.1 | -
FE2abc: Iron (II) transport via ABC system | ATP [cytosol] + H2O [cytosol] + Fe2+ [extracellular space] → ADP [cytosol] + Fe2+ [cytosol] + H+ [cytosol] + Phosphate [cytosol] | several | - | WP_040775809.1 or WP_040775987.1 or (WP_040786318.1 and WP_083889916.1) | -
FE3abc: Iron (III) transport via ABC system | ATP [cytosol] + H2O [cytosol] + Fe3+ [extracellular space] → ADP [cytosol] + Fe3+ [cytosol] + H+ [cytosol] + Phosphate [cytosol] | several | 3.6.3.30 | WP_040786318.1 and WP_083889916.1 | -
FOLt: Folate transport via proton simport | H+ [extracellular space] + Folate [extracellular space] ⇌ H+ [cytosol] + Folate [cytosol] | several | - | - | -
FRUpts: D-fructose transport via PEP:Pyr PTS | Phosphoenolpyruvate [cytosol] + D-Fructose [extracellular space] → D-Fructose 1-phosphate [cytosol] + Pyruvate [cytosol] | several | - | WP_040779453.1 or (WP_040779448.1 and WP_040779453.1) | -
FUMt2r: Fumarate reversible transport via symport | Fumarate [extracellular space] + H+ [extracellular space] ⇌ Fumarate [cytosol] + H+ [cytosol] | several | - | WP_040781867.1 or WP_051022264.1 | -
GALt2: D galactose transport in via proton symport | D-Galactose [extracellular space] + H+ [extracellular space] → D-Galactose [cytosol] + H+ [cytosol] | several | - | WP_040772727.1 | -
GLCNt2r: D-gluconate transport via proton symport, reversible | D-Gluconate [extracellular space] + H+ [extracellular space] ⇌ D-Gluconate [cytosol] + H+ [cytosol] | several | - | - | -
GLCURt2r: D-glucuronate transport via proton symport, reversible | D-Glucuronate [extracellular space] + H+ [extracellular space] ⇌ D-Glucuronate [cytosol] + H+ [cytosol] | several | - | - | -
GLNabc: L-glutamine transport via ABC system | ATP [cytosol] + H2O [cytosol] + L-Glutamine [extracellular space] → ADP [cytosol] + L-Glutamine [cytosol] + H+ [cytosol] + Phosphate [cytosol] | several | 3.6.3.21 | WP_040777208.1 and WP_040777284.1 and WP_040777579.1 | -
GLUabc: L-glutamate transport via ABC system | ATP [cytosol] + H2O [cytosol] + L-Glutamate [extracellular space] → ADP [cytosol] + L-Glutamate [cytosol] + H+ [cytosol] + Phosphate [cytosol] | several | 3.6.3.21 | WP_040777579.1 and WP_085997052.1 | -
GLYBabc: Glycine betaine transport via ABC system | ATP [cytosol] + H2O [cytosol] + Glycine betaine [extracellular space] → ADP [cytosol] + Glycine betaine [cytosol] + H+ [cytosol] + Phosphate [cytosol] | several | - | WP_040782178.1 and WP_040782180.1 and WP_040782182.1 and WP_083889612.1 | -
GLYBt2r: Glycine betaine transport via proton symport, reversible | Glycine betaine [extracellular space] + H+ [extracellular space] ⇌ Glycine betaine [cytosol] + H+ [cytosol] | several | - | - | -
GLYCt1: Glycerol transport via uniport (facilitated diffusion) | Glycerol [extracellular space] → Glycerol [cytosol] | several | - | WP_040775207.1 | -
HDCAt2pp: Hexadecanoate transport via proton symport | H+ [periplasm] + Hexadecanoate (n-C16:0) [periplasm] → H+ [cytosol] + Hexadecanoate (n-C16:0) [cytosol] | several | - | WP_040777214.1 | -
HEXSabc: Hexanesulfonate transport via ABC system | ATP [cytosol] + H2O [cytosol] + Hexanesulfonate [extracellular space] → ADP [cytosol] + H+ [cytosol] + Phosphate [cytosol] + Hexanesulfonate [cytosol] | several | - | WP_040778616.1 and WP_040784278.1 and WP_040786253.1 | -
HGt: Mercury transport | Hg2+ [extracellular space] ⇌ Hg2+ [cytosol] | several | - | WP_040782662.1 | -
ID3ACALDt: Indoleacetaldehyde transport  extracellular | Indole 3 acetaldehyde [cytosol] ⇌ Indole 3 acetaldehyde [extracellular space] | several | - | - | -
INSTt2: Inositol transport in via proton symport | H+ [extracellular space] + Myo-Inositol [extracellular space] ⇌ H+ [cytosol] + Myo-Inositol [cytosol] | several | - | - | -
ISTNTabc: Isethionate transport via ABC system | ATP [cytosol] + H2O [cytosol] + Isethionate [extracellular space] → ADP [cytosol] + H+ [cytosol] + Phosphate [cytosol] + Isethionate [cytosol] | several | - | WP_040778616.1 and WP_040784278.1 and WP_040786253.1 | -
LCTSabc: Lactose transport via ABC system (import) | ATP [cytosol] + H2O [cytosol] + Lactose [extracellular space] → ADP [cytosol] + H+ [cytosol] + Lactose [cytosol] + Phosphate [cytosol] | several | - | WP_040786985.1 and WP_040786987.1 and WP_040786989.1 | -
LEUabc: L-leucine transport via ABC system | ATP [cytosol] + H2O [cytosol] + L-Leucine [extracellular space] → ADP [cytosol] + H+ [cytosol] + L-Leucine [cytosol] + Phosphate [cytosol] | several | - | WP_040777226.1 and WP_040777292.1 and WP_040784104.1 and WP_083889271.1 | -
LYSt3r: L lysine transport out via proton antiport reversible | L-Lysine [cytosol] + H+ [extracellular space] → H+ [cytosol] + L-Lysine [extracellular space] | several | - | WP_040772981.1 | -
MALt2r: L malate reversible transport via proton symport | H+ [extracellular space] + L-Malate [extracellular space] ⇌ H+ [cytosol] + L-Malate [cytosol] | several | - | WP_040781867.1 or WP_051022264.1 | -
MALtpp: Malate transport via diffusion (periplasm to cytosol) | H+ [periplasm] + L-Malate [periplasm] ⇌ H+ [cytosol] + L-Malate [cytosol] | several | - | - | -
METabc: L-methionine transport via ABC system | ATP [cytosol] + H2O [cytosol] + L-Methionine [extracellular space] → ADP [cytosol] + H+ [cytosol] + L-Methionine [cytosol] + Phosphate [cytosol] | several | - | WP_040779891.1 and WP_040779892.1 and WP_040779894.1 | -
MGt5: Magnesium transport in/out via permease (no H+) | Magnesium [extracellular space] → Magnesium [cytosol] | several | - | WP_040780975.1 or WP_040782188.1 or WP_083889613.1 or WP_083889920.1 | -
MNt2: Manganese transport in via proton symport | H+ [extracellular space] + Mn2+ [extracellular space] → H+ [cytosol] + Mn2+ [cytosol] | several | - | - | -
MOBDabc: Molybdate transport via ABC system | ATP [cytosol] + H2O [cytosol] + Molybdate [extracellular space] → ADP [cytosol] + H+ [cytosol] + Molybdate [cytosol] + Phosphate [cytosol] | several | 3.6.3.29 | - | -
MSO3abc: Methanesulfonate transport via ABC system | ATP [cytosol] + H2O [cytosol] + Methanesulfonate [extracellular space] → ADP [cytosol] + H+ [cytosol] + Methanesulfonate [cytosol] + Phosphate [cytosol] | several | - | WP_040778616.1 and WP_040784278.1 and WP_040786253.1 | -
NAt3_2: Sodium proton antiporter (H:NA is 2) | Sodium [cytosol] + 2 H+ [extracellular space] → 2 H+ [cytosol] + Sodium [extracellular space] | several | - | WP_083889078.1 | -
NO3t7: Nitrate transport in via nitrite antiport | Nitrite [cytosol] + Nitrate [extracellular space] → Nitrate [cytosol] + Nitrite [extracellular space] | several | - | WP_083889929.1 | -
OAO5t3pp: O-antigen unit (O5) translocase | H+ [periplasm] + Undecaprenyl diphosphate galactose-rhamnose-mannose-abequose-acetyl [cytosol] → H+ [cytosol] + Undecaprenyl diphosphate galactose-rhamnose-mannose-abequose-acetyl [periplasm] | several | - | - | -
OAO5t3ex: O-antigen unit (O5) translocase | Undecaprenyl diphosphate galactose-rhamnose-mannose-abequose-acetyl [periplasm] → Undecaprenyl diphosphate galactose-rhamnose-mannose-abequose-acetyl [extracellular space] | several | - | - | -
PDIMAT: Pdima translocase | Phthiocerol dimycocerosate A (Mtb) [cytosol] → Phthiocerol dimycocerosate A (Mtb) [extracellular space] | several | - | - | -
PIabc: Phosphate transport via ABC system | ATP [cytosol] + H2O [cytosol] + Phosphate [extracellular space] → ADP [cytosol] + H+ [cytosol] + 2 Phosphate [cytosol] | several | 3.6.3.27 | WP_040773748.1 | -
PROabc: L-proline transport via ABC system | ATP [cytosol] + H2O [cytosol] + L-Proline [extracellular space] → ADP [cytosol] + H+ [cytosol] + Phosphate [cytosol] + L-Proline [cytosol] | several | - | WP_040782178.1 and WP_040782180.1 and WP_040782182.1 and WP_083889612.1 | -
PSER_Dt6: D O Phosphoserine transport inout via proton symport | H+ [extracellular space] + D-O-Phosphoserine [extracellular space] ⇌ H+ [cytosol] + D-O-Phosphoserine [cytosol] | several | - | - | -
SKMt2 | H+ [extracellular space] + Shikimate [extracellular space] ⇌ H+ [cytosol] + Shikimate [cytosol] | several | - | WP_040783293.1 | -
SO4t2: Sulfate transport in via proton symport | H+ [extracellular space] + Sulfate [extracellular space] → H+ [cytosol] + Sulfate [cytosol] | several | - | WP_051023388.1 | -
St: Sulfur diffusion | Sulfur [extracellular space] ⇌ Sulfur [cytosol] | several | - | none (spontaneous) | -
SULAabc: Sulfoacetate transport via ABC system | ATP [cytosol] + H2O [cytosol] + Sulfoacetate [extracellular space] → ADP [cytosol] + H+ [cytosol] + Phosphate [cytosol] + Sulfoacetate [cytosol] | several | - | WP_040778616.1 and WP_040784278.1 and WP_040786253.1 | -
SULabc: Sulfate transport via ABC system | ATP [cytosol] + H2O [cytosol] + Sulfate [extracellular space] → ADP [cytosol] + H+ [cytosol] + Phosphate [cytosol] + Sulfate [cytosol] | several | 3.6.3.25 | WP_040783438.1 or (WP_040775884.1 and WP_040775886.1 and WP_040775888.1 and WP_051022232.1) | -
TARTRt7: Tartrate/succinate antiporter | Succinate [cytosol] + L-tartrate [extracellular space] ⇌ L-tartrate [cytosol] + Succinate [extracellular space] | several | - | WP_040780348.1 | -
TAURabc: Taurine transport via ABC system | ATP [cytosol] + H2O [cytosol] + Taurine [extracellular space] → ADP [cytosol] + H+ [cytosol] + Phosphate [cytosol] + Taurine [cytosol] | several | 3.6.3.36 | (WP_040778616.1 and WP_040784278.1 and WP_040786253.1) or (WP_040780978.1 and WP_040786249.1 and WP_040786253.1) | -
THMDt2: Thymidine transport in via proton symport | H+ [extracellular space] + Thymidine [extracellular space] → H+ [cytosol] + Thymidine [cytosol] | several | - | WP_040785912.1 | -
THRt2r: L threonine reversible transport via proton symport | H+ [extracellular space] + L-Threonine [extracellular space] ⇌ H+ [cytosol] + L-Threonine [cytosol] | several | - | WP_083889305.1 | -
TSULabc: Thiosulfate transport via ABC system | ATP [cytosol] + H2O [cytosol] + Thiosulfate [extracellular space] → ADP [cytosol] + H+ [cytosol] + Phosphate [cytosol] + Thiosulfate [cytosol] | several | 3.6.3.25 | WP_040783438.1 or (WP_040775884.1 and WP_040775886.1 and WP_040775888.1 and WP_051022232.1) | -
XYLt2: D-xylose transport in via proton symport | H+ [extracellular space] + D-Xylose [extracellular space] → H+ [cytosol] + D-Xylose [cytosol] | several | - | WP_051023071.1 | -
CD2t4: Cadminum transport out via antiport | Cadmium [cytosol] + H+ [extracellular space] + Potassium [extracellular space] → H+ [cytosol] + Potassium [cytosol] + Cadmium [extracellular space] | several | - | WP_040775183.1 | -
NAKtr | Potassium [cytosol] + Sodium [extracellular space] → Sodium [cytosol] + Potassium [extracellular space] | several | - | WP_040780266.1 | -
Kt1: Potassium transport via uniport (facilitated diffusion) | Potassium [extracellular space] → Potassium [cytosol] | several | - | WP_083889137.1 | -
ZN2t4: Zinc transport out via antiport | Zinc [cytosol] + H+ [extracellular space] + Potassium [extracellular space] → H+ [cytosol] + Potassium [cytosol] + Zinc [extracellular space] | several | - | WP_040775183.1 | -
CITt15: Citrate transport in via Zn complex | Citrate [extracellular space] + H+ [extracellular space] + Zinc [extracellular space] → Citrate [cytosol] + H+ [cytosol] + Zinc [cytosol] | several | - | - | -
Cuabc: Copper transport via ABC system | ATP [cytosol] + H2O [cytosol] + Cu2+ [extracellular space] → ADP [cytosol] + Cu2+ [cytosol] + H+ [cytosol] + Phosphate [cytosol] | several | 3.6.3.4 | WP_040772671.1 | -
Cut1: Copper export via ATPase | ATP [cytosol] + Cu2+ [cytosol] + H2O [cytosol] → ADP [cytosol] + H+ [cytosol] + Phosphate [cytosol] + Cu2+ [extracellular space] | several | 3.6.3.4 | WP_040772671.1 or WP_040775494.1 or WP_040786438.1 | -